Organism: Catharanthus roseus
Source: CroseusCyc enzyme list, placed on PMN pathways by enzyme name (computationally predicted pathway/genome database)

Reaction steps:
1. 2 glutathione + hydrogen peroxide => glutathione disulfide + 2 H2O (EC 1.11.1.9)
   enzyme: glutathione peroxidase, encoded by CRO_132119, CRO_132120, CRO_126332, CRO_114445, CRO_119002, CRO_139254, CRO_101842
   follows step 3
2. 2 glutathione + a hydroperoxy-fatty-acyl-[lipid] => glutathione disulfide + a hydroxy-fatty-acyl-[lipid] + H2O (EC 1.11.1.12)
   enzyme: glutathione peroxidase, encoded by CRO_132119, CRO_132120, CRO_126332, CRO_114445, CRO_119002, CRO_139254, CRO_101842
   follows step 3
3. glutathione disulfide + NADPH + H+ => 2 glutathione + NADP+ (EC 1.8.1.7)
   enzyme: glutathione reductase, encoded by CRO_128401, CRO_117009, CRO_111521, CRO_112399
   follows step 1

Genes (11): CRO_132119, CRO_132120, CRO_126332, CRO_114445, CRO_119002, CRO_139254, CRO_101842, CRO_128401, CRO_117009, CRO_111521, CRO_112399

Pathway name: glutathione-peroxide redox reactions

Identifier: PWY-4081
Pathway class: Reductant Biosynthesis
Evidence in the reference record: computational

Summary (from the reference record of this pathway):
General background: Within their life cycle plants are constantly confronted with the production of reactive oxygen species (ROS) generated in several metabolic processes such as photosynthesis and respiration. Plants have developed a sophisticated defense system including non-enzymatic and highly efficient enzymatic mechanisms to be protected from oxidative damage [PMID 11867229]. Thiols such as the main thiol and reductant in plants glutathione are involved in the detoxification of ROS and related stress factors maintaining the redox balance of the cell (see γ-glutamyl cycle). About the pathway: This pathway shows the reduction of various molecules such as peroxides, or protein-disulfides that are formed from two molecules of glutathione (GSH) and are condensed into the oxidized form of glutathione disulfide (GSSG). The Arabidopsis genome contains a small group of 8 genes encoding for glutathione peroxidases (GLX1-8) which have been shown to be expressed in various cell compartments [PMID 14617062] [PMID 17096689]. Amongst those GLX6 has been demonstrated to catalyze the reduction of hydroperoxides of phospholipids, hence acting as a phospholipid hydroperoxide glutathione peroxidase (PHGPX) (EC 1.11.1.12) in both mitochondria and cytosol [PMID 9511228] [PMID 14617062]. The exact molecular function of most of the remaining glutathione peroxidases remain to be experimentally verified, but it has been suggested that those isoenzymes may function to detoxify hydrogen peroxide using thioredoxin instead of glutathione [PMID 17096689]. The back reaction from GSSG to GSH is catalyzed by glutathione reductase. The gene encoding this enzyme has been identified and characterized in Arabidopsis thaliana. Genomic southern analysis indicates that GR exists as a single copy gene in Arabidopsis thaliana.
